AGORA2 Variovorax paradoxus H108: ROS detoxification
Organism: Variovorax paradoxus H108
3 reactions and 12 genes.

1. Superoxide Dismutase (SPODM), EC 1.15.1.1
   2 H+ + 2 superoxide → Hydrogen peroxide + O2  (cytosol)
   Genes: APR47_RS09220 or APR47_RS44850 or APR47_RS33005

2. hydrogen peroxide reductase (thioredoxin) (THIORDXi), EC 1.11.1.7
   Hydrogen peroxide + Reduced thioredoxin → 2 H2O + Oxidized thioredoxin  (cytosol)
   Genes: APR47_RS25225 or APR47_RS11355 or APR47_RS16530

3. Hydrogen-Peroxide:Hydrogen-Peroxide Oxidoreductase Ec:1.11.1.6 (r0010)
   2 Hydrogen peroxide → 2 H2O + O2  (cytosol)
   Genes: APR47_RS21670 or APR47_RS07095 or APR47_RS19395 or APR47_RS01495 or APR47_RS16580 or APR47_RS19855